Organism: Pseudomonas tritici. Proteins placed by automatic annotation (unreviewed entries).

Sub-pathway: L-tryptophan from chorismate
Step 1 of 5: anthranilate synthase (EC 4.1.3.27). Genes: trpE (HU722_0026820, A0A8H9YTI1)
  chorismate + L-glutamine = anthranilate + pyruvate + L-glutamate + H(+) [RHEA:21732]
Step 2 of 5: anthranilate phosphoribosyltransferase (EC 2.4.2.18). Genes: trpD (HU722_0026810, A0A8H9YTH9)
  N-(5-phospho-beta-D-ribosyl)anthranilate + diphosphate = 5-phospho-alpha-D-ribose 1-diphosphate + anthranilate [RHEA:11768]
Step 3 of 5: phosphoribosylanthranilate isomerase (EC 5.3.1.24). Genes: trpF (HU722_0019415, A0A8H9Z2K2)
  N-(5-phospho-beta-D-ribosyl)anthranilate = 1-(2-carboxyphenylamino)-1-deoxy-D-ribulose 5-phosphate [RHEA:21540]
Step 4 of 5: indole-3-glycerol-phosphate synthase (EC 4.1.1.48). Genes: trpC (HU722_0026805, A0A8I0CWE3)
  1-(2-carboxyphenylamino)-1-deoxy-D-ribulose 5-phosphate + H(+) = (1S,2R)-1-C-(indol-3-yl)glycerol 3-phosphate + CO2 + H2O [RHEA:23476]
Step 5 of 5: tryptophan synthase (EC 4.2.1.20). Genes: trpB (HU722_0001195, A0A8H9YUP7), trpA (HU722_0001190, A0A8H9YUX0)
  (1S,2R)-1-C-(indol-3-yl)glycerol 3-phosphate + L-serine = D-glyceraldehyde 3-phosphate + L-tryptophan + H2O [RHEA:10532]

Pathway: L-tryptophan biosynthesis (amino-acid biosynthesis) in Pseudomonas tritici.
